# Nitrogen metabolism - Gaopeijia maritima
KEGG pathway gmt00910
Organism: Gaopeijia maritima (Prokaryotes > Bacteria > Gemmatimonadota > Gaopeijia)
Projected from a reference pathway through KEGG orthologs, so not all of it need apply to this organism.
Only part of this genome's gene assignments is listed here.
Class: Metabolism > Energy metabolism

The biological process of the nitrogen cycle is a complex interplay among different microorganisms catalyzing different reactions, where nitrogen is found in various oxidation states ranging from +5 in nitrate to -3 in ammonia. The core nitrogen cycle involves four reduction pathways and two oxidation pathways. Nitrogen fixation is the process of reducing atmospheric molecular nitrogen to ammonia, a biologically useful reduced form incorporated into amino acids and other vital compounds. The ability of fixing atmospheric nitrogen by the nitrogenase enzyme complex is present in restricted prokaryotes (diazotrophs). The other reduction pathways are assimilatory nitrate reduction and dissimilatory nitrate reduction both for conversion to ammonia, and denitrification. Denitrification is a respiration in which nitrate or nitrite is reduced as a terminal electron acceptor under low oxygen or anoxic conditions, producing gaseous nitrogen compounds (N2, NO and N2O) to the atmosphere. The two oxidation pathways are nitrification and anaerobic ammonium oxidation (anammox). Nitrification is the oxidation of ammonia (NH3) with oxygen into nitrite followed by the oxidation of nitrite into nitrate. The first step is performed by ammonia-oxidizing microorganisms (e.g., Nitrosomonas and Nitrosococcus) and the second step by nitrite-oxidizing microorganisms (e.g., Nitrobacter). Anammox is a biochemical process of oxidizing ammonium (NH4+) into dinitrogen gas (N2) using nitrite as an electron acceptor. It occurs in the anammoxosome, a membrane bound compartment inside the cytoplasm, of anammox bacteria (e.g., Planctomycetes).

## Reactions
  Nitrite => Nitric oxide. Nitric oxide + H2O + Ferricytochrome c <=> Nitrite + Ferrocytochrome c + H+ (R00783, EC 1.7.2.1). Catalysed by nitrite reductase (NO-forming): nirK (V3331_06900).
  Nitrite => Nitric oxide. Nitric oxide + H2O + Oxidized azurin <=> Nitrite + Reduced azurin + H+ (R00785, EC 1.7.2.1). Catalysed by nitrite reductase (NO-forming): nirK.
  L-Glutamine => L-Glutamate. 2 L-Glutamate + 2 Oxidized ferredoxin <=> L-Glutamine + 2-Oxoglutarate + 2 Reduced ferredoxin + 2 H+ (R00021, EC 1.4.7.1). Catalysed by glutamate synthase (ferredoxin): gltB (V3331_04180).
  L-Glutamate <=> Ammonia. L-Glutamate + NAD+ + H2O <=> 2-Oxoglutarate + Ammonia + NADH + H+ (R00243, EC 1.4.1.2). Catalysed by glutamate dehydrogenase: V3331_12410.
